# Multi-process regulation > Rop-GTPase regulatory system > ROP GTPase effector activities

Organism: Medicago truncatula
Source: MapMan bin assignment (PLAZA 5.0)

Multi-process regulation > Rop-GTPase regulatory system > ROP GTPase effector activities > GTPase effector (RIP) (8):
- Medtr2g093260
- Medtr8g008740
- Medtr1g066850
- Medtr7g100730
- Medtr4g461060
- Medtr2g093240
- Medtr2g070730
- Medtr7g061150

Multi-process regulation > Rop-GTPase regulatory system > ROP GTPase effector activities > GTPase effector (RIC) (8):
- Medtr6g011440
- Medtr7g079870
- Medtr1g041515
- Medtr1g069650
- Medtr1g105430
- Medtr1g075690
- Medtr7g097180
- Medtr7g021660

Multi-process regulation > Rop-GTPase regulatory system > ROP GTPase effector activities > GTPase effector (BDR) (10):
Medtr1g018620, Medtr1g022075, Medtr1g054670, Medtr1g106875, Medtr3g069720, Medtr3g102670, Medtr3g111790, Medtr5g019880, Medtr5g081550, Medtr6g445110

Identifier: 27.4.5
Parent bin: Multi-process regulation > Rop-GTPase regulatory system
Child terms with annotated genes: Multi-process regulation > Rop-GTPase regulatory system > ROP GTPase effector activities > GTPase effector (RIP) (8); Multi-process regulation > Rop-GTPase regulatory system > ROP GTPase effector activities > GTPase effector (RIC) (8); Multi-process regulation > Rop-GTPase regulatory system > ROP GTPase effector activities > GTPase effector (BDR) (10)
